Organism: Vidua chalybeata. Proteins placed by automatic annotation (unreviewed entries).

Member. Genes: Acot11 (VIDCHA_R07071, A0A851KBW6)
  butanoyl-CoA + H2O = butanoate + CoA + H(+) [RHEA:40111]
Other members. Genes: Tmem189 (VIDCHA_R14902, A0A851KUZ5)

Pathway: fatty acid metabolism (lipid metabolism) in Vidua chalybeata.
